A KEGG organism pathway
Organism: Folsomia candida (Eukaryotes > Animals > other Arthropods > Springtails)
The steps and any description are KEGG's general ones. This genome's genes are matched to them by orthology.

[Reactions]
2-Oxoadipate <=> L-2-Aminoadipate. L-2-Aminoadipate + 2-Oxoglutarate <=> 2-Oxoadipate + L-Glutamate (R01939, EC 2.6.1.39). Catalysed by kynurenine/2-aminoadipate aminotransferase: 110857982.
meso-2,6-Diaminoheptanedioate => L-Lysine. meso-2,6-Diaminoheptanedioate <=> L-Lysine + CO2 (R00451, EC 4.1.1.20). Catalysed by diaminopimelate decarboxylase: 110849184.

Name of this pathway: Lysine biosynthesis - Folsomia candida
KEGG pathway fcd00300
Class: Metabolism > Amino acid metabolism
